# Cytoskeleton organisation > microfilament network > myosin microfilament-based motor protein activities > myosin adaptor protein (MadB)

Organism: Brassica oleracea
Source: MapMan bin assignment (PLAZA 5.0)

Genes assigned to this bin (6):
- BolC7t46356H
- BolC1t00683H
- BolC5t29873H
- BolC3t15583H
- BolC8t51442H
- BolC3t13630H

Identifier: 20.2.4.5
Parent bin: Cytoskeleton organisation > microfilament network > myosin microfilament-based motor protein activities
